Organism: Cicer arietinum ICC4958
Source: Carietinum_icc4958Cyc enzyme list, placed on PMN pathways by enzyme name (computationally predicted pathway/genome database)

Reaction steps:
1. H+ + pyruvate + D-glyceraldehyde 3-phosphate => 1-deoxy-D-xylulose 5-phosphate + CO2 (EC 2.2.1.7)
   enzyme: 1-deoxy-D-xylulose-5-phosphate synthase, encoded by Ca_19079, Ca_06933, Ca_15031, Ca_27360, Ca_02366, Ca_02367, Ca_02368, Ca_20428
2. 1-deoxy-D-xylulose 5-phosphate + NADPH + H+ => 2-C-methyl-D-erythritol 4-phosphate + NADP+ (EC 1.1.1.267)
   enzyme: 1-deoxy-D-xylulose 5-phosphate reductoisomerase, encoded by Ca_19166, Ca_21184
3. H+ + 2-C-methyl-D-erythritol 4-phosphate + CTP => 4-(cytidine 5'-diphospho)-2-C-methyl-D-erythritol + diphosphate (EC 2.7.7.60)
   enzyme: 2-C-methyl-D-erythritol 4-phosphate cytidylyltransferase, encoded by Ca_28886, Ca_21810, Ca_21861
4. 4-(cytidine 5'-diphospho)-2-C-methyl-D-erythritol + ATP => H+ + 2-phospho-4-(cytidine 5'-diphospho)-2-C-methyl-D-erythritol + ADP (EC 2.7.1.148)
   enzyme: 4-(cytidine 5'-diphospho)-2-C-methyl-D-erythritol kinase, encoded by Ca_13012, Ca_28925
5. 2-phospho-4-(cytidine 5'-diphospho)-2-C-methyl-D-erythritol => 2-C-methyl-D-erythritol-2,4-cyclodiphosphate + CMP (EC 4.6.1.12)
   enzyme: 2-C-methyl-D-erythritol 2,4-cyclodiphosphate synthase, encoded by Ca_02130, Ca_03324, Ca_17517
6. 2-C-methyl-D-erythritol-2,4-cyclodiphosphate + 2 reduced ferredoxin [iron-sulfur] cluster + H+ => (E)-4-hydroxy-3-methylbut-2-en-1-yl diphosphate + 2 oxidized ferredoxin [iron-sulfur] cluster + H2O (EC 1.17.7.1)
   enzyme: 4-hydroxy-3-methylbut-2-en-1-yl diphosphate synthase, encoded by Ca_00526
7. (E)-4-hydroxy-3-methylbut-2-en-1-yl diphosphate + 2 reduced ferredoxin [iron-sulfur] cluster + 2 H+ => 3-methylbut-3-en-1-yl diphosphate + 2 oxidized ferredoxin [iron-sulfur] cluster + H2O (EC 1.17.7.4)
   enzyme: isopentenyl-diphosphate:NAD(P)+ oxidoreductase, encoded by Ca_28423, Ca_18761, Ca_18763
8. 3-methylbut-3-en-1-yl diphosphate <=> prenyl diphosphate (EC 5.3.3.2)
   enzyme: isopentenyl-diphosphate Delta-isomerase, encoded by Ca_27770, Ca_11967
9. (E)-4-hydroxy-3-methylbut-2-en-1-yl diphosphate + 2 reduced ferredoxin [iron-sulfur] cluster + 2 H+ => prenyl diphosphate + 2 oxidized ferredoxin [iron-sulfur] cluster + H2O (EC 1.17.7.4)
   enzyme: dimethylallyl-diphosphate:NAD(P)+ oxidoreductase, encoded by Ca_28423, Ca_18761, Ca_18763
   follows step 6

Genes (24): Ca_19079, Ca_06933, Ca_15031, Ca_27360, Ca_02366, Ca_02367, Ca_02368, Ca_20428, Ca_19166, Ca_21184, Ca_28886, Ca_21810, Ca_21861, Ca_13012, Ca_28925, Ca_02130, Ca_03324, Ca_17517, Ca_00526, Ca_28423, Ca_18761, Ca_18763, Ca_27770, Ca_11967

The pathway described above is: methylerythritol phosphate pathway II

Identifier: PWY-7560
Synonyms: nonmevalonate isopentenyl diphosphate biosynthesis; methylerythritol phosphate degradation; MEP degradation; deoxyxylulose phosphate pathway; DOXP pathway; Rohmer pathway; isopentenyl diphosphate biosynthesis -- mevalonate-independent; nonmevalonate isoprenoid pathway; MEP pathway
Pathway class: Methylerythritol Phosphate Pathways
Linked pathways: pyruvate -> Glycolysis; D-glyceraldehyde 3-phosphate -> Glycolysis; 3-methylbut-3-en-1-yl diphosphate -> geranyl diphosphate biosynthesis -> Polyprenyl Biosynthesis
Evidence in the reference record: computational

Summary (from the reference record of this pathway):
General Background The biosynthesis of isopentenyl diphosphate (IPP) can occur via two distinct routes: the mevalonate pathway I (MVA pathway) and the methylerythritol phosphate pathway I (MEP pathway, this pathway) [PMID 11078528]. In the former, IPP is synthesized from the condensation of three acetyl-CoA molecules; in the MEP pathway IPP is synthesized via the condensation of pyruvate and D-glyceraldehyde 3-phosphate. For many years, the MVA pathway was considered to be the sole source of IPP in all living organisms. However, several inconsistencies led to the discovery of the MEP pathway in bacteria and plants. In plants the MVA pathway is located in the cytosol whilst the MEP pathway is found in plastids. The MEP pathway is present in most eubacteria, unicellular green algae, the chloroplasts of phototrophic organisms and some unicellular eukaryotes related to photosynthetic phyla, such as the Plasmodium parasites [PMID 15473867]. About This Pathway Isopentenyl diphosphate (IPP) and its isomer dimethylallyl diphosphate (DMAPP) are the fundamental units in isoprenoid biosynthesis. Both are produced from D-glyceraldehyde 3-phosphate and pyruvate via this pathway. D-glyceraldehyde-3-phosphate and pyruvate are initially combined to yield 1-deoxy-D-xylulose 5-phosphate (DOXP). DOXP is then rearranged and reduced to generate the pathway's namesake compound, 2-C-methyl-D-erythritol 4-phosphate (MEP). Interestingly, two rather different enzymes, that share no sequence homology, are able to catalyze this reaction - the DXR enzymes, and the DRL (DXR-like) enzymes [PMID 20660776]. In the third reaction MEP is converted into 4-(cytidine 5'-diphospho)-2-C-methyl-D-erythritol, which is subsequently phosphorylated at the 2 position hydroxy group, yielding 2-phospho-4-(cytidine 5'-diphospho)-2-C-methyl-D-erythritol. This product is then converted into 2-C-methyl-D-erythritol-2,4-cyclodiphosphate. Subsequently, it is reduced to generate 1-hydroxy-2-methyl-2-(E)-butenyl 4-diphosphate [PMID 12198182]. This diphosphate compound is converted by a single enzyme into a 5-6:1 ratio of IPP and DMAPP in the final step. In Escherichia coli this ratio is subsequently adjusted to 3:7 by isopentenyl diphosphate isomerase. IPP and DMAPP serve as the basic building blocks of polyisoprenoid biosynthesis. The difference between this pathway variant and the bacterial variant described in methylerythritol phosphate pathway I is the conversion of 1-hydroxy-2-methyl-2-(E)-butenyl 4-diphosphate to 2-C-methyl-D-erythritol-2,4-cyclodiphosphate. In this variant, that enzyme utilizes ferredoxin as the electron donor (EC 1.17.7.1, (E)-4-hydroxy-3-methylbut-2-enyl-diphosphate synthase (ferredoxin)), while in the other variant the enzyme utilizes flavodoxin (EC-1.17.7.b). This pathway, which is not present in humans, is involved in production of phosphate-containing antigens recognized by γ-δ T lymphocytes [PMID 11675382].
